One subsystem of EMBL GEMs Deinococcus misasensis DSM 22328, a genome-scale metabolic model of Deinococcus misasensis DSM 22328: 4 reactions and 1 gene.
The model file names no subsystems; reactions are grouped by the subsystem or pathway that their identifiers have in BiGG, VMH, KEGG or MetaCyc, so a group may be only a fragment of its pathway.

- (R)-3-Hydroxytetradecanoyl-[acyl-carrier protein] + CoA <=> Acyl carrier protein + (R)-3-hydroxytetradecanoyl-coa in the cytosol. 3 Hydroxyacyl ACPCoA Transacylase, no gene assigned.
- (R)-3-Hydroxyoctanoyl-[acyl-carrier protein] + CoA <=> Acyl carrier protein + (R)-Hydroxyoctanoyl-CoA in the cytosol. 3 Hydroxyacyl ACPCoA Transacylase, no gene assigned.
- 3-Oxooctanoyl-CoA + H+ + NADPH <=> NADP+ + (R)-Hydroxyoctanoyl-CoA in the cytosol. 3R  3 Hydroxyacyl CoANADP oxidoreductase (EC 1.1.1.36), encoded by WP_034341979.1.
- 3-Oxotetradecanoyl-CoA + H+ + NADPH <=> NADP+ + (R)-3-hydroxytetradecanoyl-coa in the cytosol. 3R  3 Hydroxyacyl CoANADP oxidoreductase (EC 1.1.1.36), encoded by WP_034341979.1.

Subsystem: PHAs Metabolism